# augustus_masked-scaffold01845-abinit-gene-0.6 targets (part 1 of 2)

Organism: Castanea mollissima
Source: PlantRegMap

Genes with the motif in their promoter (3171):
augustus_masked-scaffold00010-abinit-gene-0.4, augustus_masked-scaffold00012-abinit-gene-0.5, augustus_masked-scaffold00024-abinit-gene-0.3, augustus_masked-scaffold00102-abinit-gene-1.2, augustus_masked-scaffold00109-abinit-gene-0.0, augustus_masked-scaffold00149-abinit-gene-0.7, augustus_masked-scaffold00275-abinit-gene-0.7, augustus_masked-scaffold00280-abinit-gene-0.8, augustus_masked-scaffold00381-abinit-gene-0.2, augustus_masked-scaffold00395-abinit-gene-0.1, augustus_masked-scaffold00418-abinit-gene-0.15, augustus_masked-scaffold00457-abinit-gene-0.0, augustus_masked-scaffold00457-abinit-gene-0.1, augustus_masked-scaffold00457-abinit-gene-0.4, augustus_masked-scaffold00491-abinit-gene-0.10, augustus_masked-scaffold00494-abinit-gene-0.12, augustus_masked-scaffold00494-abinit-gene-0.5, augustus_masked-scaffold00499-abinit-gene-1.5, augustus_masked-scaffold00523-abinit-gene-0.8, augustus_masked-scaffold00529-abinit-gene-1.1, augustus_masked-scaffold00538-abinit-gene-0.14, augustus_masked-scaffold00551-abinit-gene-0.3, augustus_masked-scaffold00552-abinit-gene-0.1, augustus_masked-scaffold00629-abinit-gene-0.26, augustus_masked-scaffold00661-abinit-gene-0.9,
augustus_masked-scaffold00703-abinit-gene-0.1, augustus_masked-scaffold00703-abinit-gene-0.10, augustus_masked-scaffold00732-abinit-gene-0.7, augustus_masked-scaffold00732-abinit-gene-0.8, augustus_masked-scaffold00769-abinit-gene-0.14, augustus_masked-scaffold00777-abinit-gene-0.3, augustus_masked-scaffold00778-abinit-gene-0.6, augustus_masked-scaffold00793-abinit-gene-0.2, augustus_masked-scaffold00796-abinit-gene-0.3, augustus_masked-scaffold00804-abinit-gene-0.12, augustus_masked-scaffold00834-abinit-gene-0.1, augustus_masked-scaffold00894-abinit-gene-0.4, augustus_masked-scaffold00922-abinit-gene-0.7, augustus_masked-scaffold00932-abinit-gene-0.15, augustus_masked-scaffold00932-abinit-gene-0.16, augustus_masked-scaffold00941-abinit-gene-0.9, augustus_masked-scaffold01010-abinit-gene-0.11, augustus_masked-scaffold01011-abinit-gene-0.5, augustus_masked-scaffold01123-abinit-gene-0.9, augustus_masked-scaffold01157-abinit-gene-0.13, augustus_masked-scaffold01198-abinit-gene-0.6, augustus_masked-scaffold01252-abinit-gene-0.11, augustus_masked-scaffold01289-abinit-gene-0.10, augustus_masked-scaffold01308-abinit-gene-0.7, augustus_masked-scaffold01310-abinit-gene-0.5,
augustus_masked-scaffold01337-abinit-gene-0.8, augustus_masked-scaffold01347-abinit-gene-0.14, augustus_masked-scaffold01394-abinit-gene-0.9, augustus_masked-scaffold01452-abinit-gene-0.7, augustus_masked-scaffold01472-abinit-gene-0.8, augustus_masked-scaffold01549-abinit-gene-0.4, augustus_masked-scaffold01582-abinit-gene-0.13, augustus_masked-scaffold01632-abinit-gene-0.6, augustus_masked-scaffold01666-abinit-gene-0.2, augustus_masked-scaffold01703-abinit-gene-0.1, augustus_masked-scaffold01745-abinit-gene-0.7, augustus_masked-scaffold01765-abinit-gene-0.3, augustus_masked-scaffold01768-abinit-gene-0.5, augustus_masked-scaffold01833-abinit-gene-0.1, augustus_masked-scaffold01838-abinit-gene-0.11, augustus_masked-scaffold01838-abinit-gene-0.5, augustus_masked-scaffold01880-abinit-gene-0.5, augustus_masked-scaffold02071-abinit-gene-0.0, augustus_masked-scaffold02074-abinit-gene-0.6, augustus_masked-scaffold02184-abinit-gene-0.5, augustus_masked-scaffold02298-abinit-gene-0.8, augustus_masked-scaffold02406-abinit-gene-0.9, augustus_masked-scaffold02422-abinit-gene-0.4, augustus_masked-scaffold02423-abinit-gene-0.3, augustus_masked-scaffold02430-abinit-gene-0.2,
augustus_masked-scaffold02499-abinit-gene-0.0, augustus_masked-scaffold02510-abinit-gene-0.5, augustus_masked-scaffold02562-abinit-gene-0.5, augustus_masked-scaffold02569-abinit-gene-0.1, augustus_masked-scaffold02611-abinit-gene-0.0, augustus_masked-scaffold02666-abinit-gene-0.6, augustus_masked-scaffold02753-abinit-gene-0.2, augustus_masked-scaffold02792-abinit-gene-0.6, augustus_masked-scaffold02819-abinit-gene-0.1, augustus_masked-scaffold02886-abinit-gene-0.2, augustus_masked-scaffold02891-abinit-gene-0.8, augustus_masked-scaffold02965-abinit-gene-0.4, augustus_masked-scaffold02999-abinit-gene-0.7, augustus_masked-scaffold03107-abinit-gene-0.1, augustus_masked-scaffold03122-abinit-gene-0.8, augustus_masked-scaffold03164-abinit-gene-0.2, augustus_masked-scaffold03321-abinit-gene-0.0, augustus_masked-scaffold03435-abinit-gene-0.3, augustus_masked-scaffold03441-abinit-gene-0.0, augustus_masked-scaffold03688-abinit-gene-0.4, augustus_masked-scaffold03740-abinit-gene-0.1, augustus_masked-scaffold03766-abinit-gene-0.9, augustus_masked-scaffold03931-abinit-gene-0.3, augustus_masked-scaffold03939-abinit-gene-0.6, augustus_masked-scaffold03994-abinit-gene-0.6,
augustus_masked-scaffold04110-abinit-gene-0.4, augustus_masked-scaffold04313-abinit-gene-0.3, augustus_masked-scaffold04339-abinit-gene-0.0, augustus_masked-scaffold04543-abinit-gene-0.7, augustus_masked-scaffold04594-abinit-gene-0.4, augustus_masked-scaffold04905-abinit-gene-0.3, augustus_masked-scaffold05002-abinit-gene-0.2, augustus_masked-scaffold05204-abinit-gene-0.1, augustus_masked-scaffold05227-abinit-gene-0.4, augustus_masked-scaffold05345-abinit-gene-0.1, augustus_masked-scaffold05422-abinit-gene-0.1, augustus_masked-scaffold05428-abinit-gene-0.2, augustus_masked-scaffold05456-abinit-gene-0.0, augustus_masked-scaffold05666-abinit-gene-0.3, augustus_masked-scaffold05705-abinit-gene-0.3, augustus_masked-scaffold05752-abinit-gene-0.3, augustus_masked-scaffold05798-abinit-gene-0.2, augustus_masked-scaffold05800-abinit-gene-0.1, augustus_masked-scaffold05949-abinit-gene-0.4, augustus_masked-scaffold05968-abinit-gene-0.1, augustus_masked-scaffold06050-abinit-gene-0.1, augustus_masked-scaffold06079-abinit-gene-0.1, augustus_masked-scaffold06237-abinit-gene-0.1, augustus_masked-scaffold06371-abinit-gene-0.5, augustus_masked-scaffold06478-abinit-gene-0.0,
augustus_masked-scaffold06480-abinit-gene-0.2, augustus_masked-scaffold06952-abinit-gene-0.7, augustus_masked-scaffold07076-abinit-gene-0.2, augustus_masked-scaffold07160-abinit-gene-0.5, augustus_masked-scaffold07278-abinit-gene-0.2, augustus_masked-scaffold07309-abinit-gene-0.0, augustus_masked-scaffold07720-abinit-gene-0.0, augustus_masked-scaffold07842-abinit-gene-0.0, augustus_masked-scaffold07862-abinit-gene-0.1, augustus_masked-scaffold07902-abinit-gene-0.0, augustus_masked-scaffold07975-abinit-gene-0.0, augustus_masked-scaffold08029-abinit-gene-0.3, augustus_masked-scaffold08032-abinit-gene-0.0, augustus_masked-scaffold08131-abinit-gene-0.2, augustus_masked-scaffold08156-abinit-gene-0.4, augustus_masked-scaffold08327-abinit-gene-0.2, augustus_masked-scaffold08396-abinit-gene-0.1, augustus_masked-scaffold08436-abinit-gene-0.0, augustus_masked-scaffold08558-abinit-gene-0.0, augustus_masked-scaffold08651-abinit-gene-0.4, augustus_masked-scaffold08655-abinit-gene-0.1, augustus_masked-scaffold08666-abinit-gene-0.0, augustus_masked-scaffold08686-abinit-gene-0.0, augustus_masked-scaffold08885-abinit-gene-0.8, augustus_masked-scaffold08907-abinit-gene-0.1,
augustus_masked-scaffold08911-abinit-gene-0.0, augustus_masked-scaffold08999-abinit-gene-0.0, augustus_masked-scaffold09204-abinit-gene-0.2, augustus_masked-scaffold09324-abinit-gene-0.0, augustus_masked-scaffold09370-abinit-gene-0.3, augustus_masked-scaffold09379-abinit-gene-0.4, augustus_masked-scaffold09469-abinit-gene-0.1, augustus_masked-scaffold09734-abinit-gene-0.2, augustus_masked-scaffold09808-abinit-gene-0.1, augustus_masked-scaffold09879-abinit-gene-0.0, augustus_masked-scaffold09883-abinit-gene-0.1, augustus_masked-scaffold09986-abinit-gene-0.2, augustus_masked-scaffold10057-abinit-gene-0.3, augustus_masked-scaffold10160-abinit-gene-0.2, augustus_masked-scaffold10530-abinit-gene-0.2, augustus_masked-scaffold10580-abinit-gene-0.3, augustus_masked-scaffold10735-abinit-gene-0.1, augustus_masked-scaffold11007-abinit-gene-0.0, augustus_masked-scaffold11098-abinit-gene-0.0, augustus_masked-scaffold11319-abinit-gene-0.1, augustus_masked-scaffold11339-abinit-gene-0.2, augustus_masked-scaffold11509-abinit-gene-0.1, augustus_masked-scaffold11995-abinit-gene-0.0, augustus_masked-scaffold12148-abinit-gene-0.2, augustus_masked-scaffold12304-abinit-gene-0.1,
augustus_masked-scaffold12473-abinit-gene-0.0, augustus_masked-scaffold12619-abinit-gene-0.0, augustus_masked-scaffold12683-abinit-gene-0.1, augustus_masked-scaffold12848-abinit-gene-0.1, augustus_masked-scaffold12941-abinit-gene-0.2, augustus_masked-scaffold12994-abinit-gene-0.1, augustus_masked-scaffold13385-abinit-gene-0.0, augustus_masked-scaffold13651-abinit-gene-0.2, augustus_masked-scaffold13800-abinit-gene-0.0, augustus_masked-scaffold13942-abinit-gene-0.0, augustus_masked-scaffold14060-abinit-gene-0.2, augustus_masked-scaffold14372-abinit-gene-0.1, augustus_masked-scaffold14522-abinit-gene-0.1, augustus_masked-scaffold14986-abinit-gene-0.0, augustus_masked-scaffold15066-abinit-gene-0.0, augustus_masked-scaffold15102-abinit-gene-0.0, augustus_masked-scaffold15309-abinit-gene-0.1, augustus_masked-scaffold15338-abinit-gene-0.1, augustus_masked-scaffold15532-abinit-gene-0.1, augustus_masked-scaffold15707-abinit-gene-0.3, augustus_masked-scaffold16011-abinit-gene-0.1, augustus_masked-scaffold16257-abinit-gene-0.0, augustus_masked-scaffold16382-abinit-gene-0.0, augustus_masked-scaffold16814-abinit-gene-0.0, augustus_masked-scaffold17024-abinit-gene-0.1,
augustus_masked-scaffold17077-abinit-gene-0.0, augustus_masked-scaffold17350-abinit-gene-0.0, augustus_masked-scaffold17974-abinit-gene-0.1, augustus_masked-scaffold19394-abinit-gene-0.2, augustus_masked-scaffold19598-abinit-gene-0.0, augustus_masked-scaffold20043-abinit-gene-0.1, augustus_masked-scaffold21423-abinit-gene-0.0, augustus_masked-scaffold22211-abinit-gene-0.0, augustus_masked-scaffold22926-abinit-gene-0.1, augustus_masked-scaffold23892-abinit-gene-0.1, augustus_masked-scaffold24785-abinit-gene-0.1, augustus_masked-scaffold24985-abinit-gene-0.0, augustus_masked-scaffold25813-abinit-gene-0.0, augustus_masked-scaffold27132-abinit-gene-0.0, augustus_masked-scaffold33564-abinit-gene-0.0, augustus_masked-scaffold33742-abinit-gene-0.0, augustus_masked-scaffold37328-abinit-gene-0.0, g10010, g1011, g10114, g10163, g10164, g10217, g10281, g10329,
g10330, g10339, g10360, g10376, g10459, g10520, g10526, g10533, g10541, g106, g1062, g10636, g10647, g10653, g10756, g10776, g10777, g10784, g10840, g10841, g10843, g10855, g10867, g1087, g10888,
g10889, g10901, g10922, g10926, g10927, g10946, g10948, g11045, g11068, g11084, g11130, g1117, g1118, g11280, g11285, g11287, g11289, g11307, g11310, g11312, g11313, g11356, g1136, g11374, g1140,
g1146, g11473, g11498, g11499, g11592, g11604, g1163, g11696, g11722, g11725, g11740, g1175, g11771, g11790, g11825, g11874, g11885, g11925, g11927, g11928, g12001, g12017, g12027, g12044, g12098,
g1212, g12140, g12152, g12168, g12170, g12193, g12218, g12248, g1229, g12314, g12327, g12382, g12394, g12411, g12434, g12521, g12538, g12560, g12584, g12615, g12685, g12752, g12764, g12854, g12942,
g12943, g12997, g13061, g13114, g13144, g13157, g13172, g13177, g1321, g13247, g13301, g13302, g13340, g1342, g13458, g13470, g13507, g13539, g13584, g13626, g1366, g1367, g13676, g13691, g13708,
g13709, g13755, g13756, g13799, g13835, g13853, g13862, g13866, g13890, g13911, g13913, g13941, g13961, g13965, g14007, g14073, g1413, g14142, g14227, g14228, g14229, g14270, g14304, g14343, g1435,
g14385, g14395, g14410, g1445, g14453, g14480, g14484, g1454, g14783, g1479, g14809, g14810, g14825, g14833, g14838, g14879, g15014, g15015, g1505, g15055, g1508, g15080, g15121, g15179, g15222,
g15227, g15236, g15269, g15282, g15283, g15323, g1534, g15344, g15345, g15366, g15463, g15464, g1548, g15486, g15538, g15564, g1561, g15660, g1572, g15744, g15765, g15808, g15855, g15858, g15897,
g15900, g15945, g15971, g15974, g15996, g15998, g16043, g16044, g16045, g16070, g1608, g16092, g16149, g16205, g16272, g16330, g16410, g16416, g16477, g16494, g16524, g16626, g16645, g16659, g16667,
g16668, g16676, g16728, g16773, g16774, g16806, g1684, g16857, g16871, g16891, g17118, g17256, g17347, g17350, g17363, g17388, g17395, g17397, g17431, g17445, g17459, g17483, g17496, g17536, g1756,
g17566, g17612, g17613, g17616, g17657, g17663, g17709, g17718, g17747, g17749, g17760, g17781, g17797, g17840, g17844, g17847, g17851, g17917, g1797, g17979, g17985, g17994, g180, g18035, g18047,
g18071, g18099, g18114, g18115, g18143, g18195, g18245, g18292, g18308, g18323, g18332, g18405, g18406, g18407, g18416, g1842, g18538, g18543, g18584, g18585, g18586, g18631, g1865, g18725, g18733,
g18747, g18811, g1883, g18948, g18956, g18989, g18992, g19095, g19145, g19225, g19236, g19256, g19275, g19291, g19379, g19407, g19421, g19496, g19505, g19533, g19579, g19636, g19653, g19763, g19794,
g19857, g19957, g19974, g19980, g19985, g2000, g20039, g20095, g20096, g2011, g20117, g20122, g20145, g20150, g20175, g20179, g20190, g20226, g20259, g20265, g20271, g20274, g20279, g20280, g20281,
g20292, g20355, g20367, g20388, g20391, g20392, g2042, g20423, g20426, g20436, g20447, g20480, g20533, g20544, g20615, g2064, g20654, g20682, g20717, g20723, g20759, g20762, g20778, g20834, g20838,
g20897, g20900, g20977, g20981, g21011, g21039, g21053, g21054, g21062, g21071, g21131, g21175, g21242, g21327, g21328, g21379, g21442, g2146, g21477, g21513, g21514, g21533, g21549, g21550, g21692,
g21698, g21707, g21710, g21746, g21843, g21924, g21946, g22045, g22108, g22109, g22111, g22127, g22152, g22267, g22275, g22281, g22297, g22354, g2236, g22406, g22424, g22429, g22430, g22434, g22451,
g22464, g22540, g22567, g22585, g22591, g22635, g22672, g22694, g22708, g22719, g22720, g22736, g22737, g22744, g22790, g22808, g22812, g22842, g22843, g22878, g22965, g2299, g22996, g23044, g23047,
g23049, g23093, g23140, g23155, g23174, g23225, g23226, g23227, g23232, g23233, g23277, g23300, g23326, g23345, g23360, g23364, g23368, g23429, g23450, g23476, g23512, g23534, g23559, g2358, g23622,
g23690, g23722, g23724, g23743, g23782, g23860, g23861, g23904, g23998, g24000, g24088, g24217, g24269, g24290, g24351, g24384, g24430, g24471, g24535, g24536, g24565, g24585, g2459, g24594, g24598,
g24657, g24700, g2471, g24721, g24736, g24737, g24826, g24841, g24870, g24908, g24911, g24912, g24914, g25011, g25016, g25018, g2511, g25113, g2519, g25231, g25237, g25268, g2530, g2532, g25326,
g25370, g25397, g25415, g25423, g25429, g25466, g25548, g25606, g25675, g25705, g25706, g25734, g25746, g25756, g2588, g2589, g25898, g25903, g25904, g25907, g25928, g25995, g26003, g26004, g26012,
g26013, g26021, g26024, g26073, g26095, g2614, g26168, g26271, g26364, g26377, g26384, g26394, g26408, g26423, g26495, g26505, g26506, g26545, g26637, g26649, g26664, g26726, g26764, g26765, g26793,
g26798, g2687, g26872, g26917, g26921, g26968, g26980, g27009, g27036, g27100, g27101, g27116, g27117, g27137, g27141, g27153, g27252, g27274, g27319, g2732, g27372, g27390, g27391, g27404, g27550,
g27558, g27624, g27626, g2764, g27747, g27771, g27784, g27837, g27860, g27892, g27951, g28056, g28089, g28095, g28099, g28203, g28228, g28240, g28256, g28289, g2829, g28354, g2842, g28421, g28441,
g2848, g28539, g28568, g28586, g28587, g28588, g28603, g28627, g28634, g28646, g28702, g28707, g28722, g28738, g28864, g28899, g28900, g28931, g28947, g28988, g28989, g28992, g28993, g29032, g29062,
g29112, g29116, g29150, g29154, g29172, g29187, g29206, g29207, g29210, g29223, g29276, g29344, g29376, g29386, g29426, g29436, g29452, g29453, g29454, g29461, g29467, g29495, g29502, g29524, g29543,
g29547, g29557, g2961, g29632, g29633, g29635, g29640, g2966, g29670, g29676, g29691, g2972, g29747, g29750, g29752, g29769, g29789, g2980, g29801, g2982, g2985, g2986, g29875, g29890, g29934,
g29935, g29941, g29949, g29957, g29958, g29959, g30013, g30089, g30098, g30215, g30269, g30273, g30314, g30338, g30363, g30371, g30481, g30482, g30486, g305, g30526, g30640, g30671, g30672, g30673,
g30676, g30711, g30745, g30752, g30793, g30813, g3087, g3089, g30956, g30957, g31055, g31129, g31140, g31156, g31157, g31247, g31271, g31340, g31386, g31416, g31447, g31475, g31523, g31542, g31572,
g3158, g31580, g31694, g31727, g31741, g31797, g31855, g31896, g31972, g31973, g32014, g3202, g3204, g32050, g32062, g32073, g32154, g32192, g32199, g32214, g32231, g32235, g32272, g32289, g32335,
g3236, g32360, g32417, g32569, g32592, g32597, g32612, g32793, g32862, g32863, g32903, g32908, g32912, g32919, g32947, g3296, g32964, g32965, g32966, g32983, g32984, g33130, g33148, g33192, g33194,
g33201, g33209, g33228, g33247, g3334, g33393, g33400, g33419, g33425, g33431, g33437, g33438, g33503, g33522, g33525, g33612, g33659, g33674, g33702, g33714, g33722, g33778, g33789, g33812, g33831,
g34054, g34058, g34330, g34331, g34371, g34372, g34420, g34421, g34439, g3451, g34526, g34598, g34608, g34648, g34725, g34740, g34750, g34794, g34833, g34881, g3491, g34977, g34978, g34994, g35005,
g35007, g35036, g35044, g35064, g35086, g35097, g35127, g35181, g35188, g35191, g35208, g35219, g35220, g35291, g35389, g3542, g35421, g35441, g35499, g35528, g35529, g35546, g35656, g35657, g35687,
g35715, g35732, g35733, g35774, g3578, g35821, g35978, g36103, g36181, g36194, g36198, g36199, g36200, g36210, g36215, g36217, g36269, g36270, g36274, g36280, g36285, g36294, g36316, g36354, g3641,
g36433, g36465, g36466, g36484, g36517, g36534, g36608, g36624, g36652, g36690, g36716, g36752, g36781, g36784, g36785, g36805, g36829, g36860, g36905, g36943, g36967, g37133, g37220, g37236, g3725,
g37258, g3726, g37463, g37520, g37529, g37604, g37718, g37730, g37782, g37811, g37816, g37885, g37917, g37934, g38010, g38045, g38046, g38047, g3806, g38063, g3812, g38149, g38177, g38224, g38227,
g38246, g38247, g3827, g3834, g38355, g38356, g38411, g38481, g38546, g38574, g38580, g38643, g38652, g38767, g38782, g38877, g38924, g38951, g38952, g3896, g39023, g39054, g3908, g39173, g392,
g3920, g39228, g39237, g39293, g39316, g39384, g39386, g39387, g39394, g39396, g39463, g39476, g39491, g39500, g39519, g39548, g39555, g39602, g39603, g39617, g39712, g39736, g39748, g39759, g39760,
g39804, g39805, g39806, g39823, g39846, g39867, g39904, g40094, g40121, g40158, g40240, g40302, g40373, g40382, g40400, g40449, g40468, g40496, g40511, g40536, g40556, g40706, g40728, g40744, g40745,
g40799, g40820, g40823, g40824, g40852, g40858, g40893, g40923, g40956, g40975, g40992, g41019, g41029, g41135, g41180, g41194, g41221, g41222, g41259, g41278, g41284, g41287, g413, g41356, g41403,
g415, g41585, g41690, g41694, g41807, g41829, g41848, g4189, g41914, g41951, g42003, g42042, g421, g4213, g42173, g42177, g42186, g42190, g42227, g42324, g4233, g42360, g42513, g42518, g42544,
g42565, g42568, g4257, g42581, g42592, g42627, g4263, g42658, g42665, g42711, g42716, g42814, g42879, g4296, g43022, g43059, g4308, g43096, g43118, g43185, g43371, g4339, g4340, g43409, g43449,
g43485, g43594, g43633, g43640, g43687, g43702, g4372, g43721, g43726, g43747, g43748, g43750, g43752, g43753, g43780, g43788, g43822, g43924, g43937, g44017, g44052, g44068, g44087, g44106, g44108,
g44122, g44147, g44171, g44177, g44184, g44339, g44359, g44364, g44450, g44451, g44465, g4452, g44567, g4458, g44666, g44675, g44702, g44779, g44854, g44873, g44934, g44939, g45048, g45049, g45073,
g45122, g45198, g45224, g45320, g45325, g45327, g45328, g45334, g45363, g45374, g45392, g45395, g45456, g45471, g45578, g45593, g45622, g45624, g45628, g45650, g45651, g45709, g45732, g45734, g45742,
g45754, g45772, g45839, g45887, g45888, g45914, g45933, g45976, g46049, g46061, g46062, g46072, g46131, g46162, g46177, g46213, g46252, g46268, g4632, g46333, g46350, g46424, g46427, g46435, g46495,
g46503, g46512, g46539, g46547, g46635, g46763, g46820, g46832, g46900, g46918, g46925, g4696, g46960, g47002, g47027, g47064, g4712, g47176, g47207, g47285, g47318, g47370, g47514, g47595, g47611,
g47695, g47698, g47732, g47735, g47742, g47743, g47757, g47841, g4786, g47863, g47865, g4790, g47906, g4791, g47910, g47927, g47951, g47981, g48004, g48106, g48162, g48193, g48199, g48305, g48310,
g48334, g48335, g48336, g48372, g48383, g48404, g48409, g48468, g48491, g48494, g48553, g4860, g4861, g48649, g48653, g48670, g48671, g48734, g48783, g48817, g48853, g48897, g48979, g48985, g49034,
g49137, g49156, g49224, g49231, g49293, g49298, g49314, g49352, g49375, g49449, g4948, g49492, g49499, g49512, g49513, g49607, g49629, g49655, g49711, g49712, g49757, g49760, g49767, g49769, g49782,
g49816, g49817, g4982, g49826, g49827, g49855, g49865, g49866, g49914, g49924, g49965, g50020, g50033, g50057, g50088, g50112, g50194, g50232, g50271, g50300, g5032, g50361, g50362, g50398, g50454,
g50514, g50580, g50604, g50619, g5062, g50620, g50656, g50666, g50677, g50684, g50805, g50820, g50821, g50879, g50898, g50900, g5091, g50968, g51010, g51023, g5105, g51074, g51076, g5108, g51125,
g51205, g51254, g51255, g51275, g5128, g51288, g51397, g51401, g51402, g51412, g51419, g51421, g51484, g5149, g51514, g51515, g51558, g51578, g51599, g51695, g51701, g51722, g51735, g51760, g51761,
g51767, g51768, g51808, g5182, g51834, g51858, g51912, g51935, g51994, g51998, g5201, g52043, g52082, g52119, g52143, g52155, g5216, g52203, g52295, g5235, g52401, g52406, g52440, g52444, g52519,
g52532, g52556, g52671, g52702, g52703, g52710, g52761, g52789, g52820, g52882, g52909, g53058, g53089, g53135, g53155, g53193, g53209, g53256, g53264, g53275, g53277, g53282, g53354, g53362, g53363,
g53392, g53411, g53440, g53446, g53505, g53527, g53528, g53548, g53568, g5360, g53606, g53617, g53658, g53682, g53684, g53698, g53721, g5376, g53781, g53787, g53857, g53858, g54002, g54018, g5412,
g54163, g54182, g54183, g54229, g54264, g54270, g54308, g54400, g5444, g54487, g54592, g54602, g54670, g54746, g54771, g54778, g54803, g54810, g54825, g54833, g54834, g54885, g5496, g55009, g55071,
g55072, g55082, g55118, g55150, g55193, g55206, g55216, g5522, g55257, g55313, g55329, g55330, g55340, g55405, g5545, g55486, g55511, g55518, g55521, g55535, g55536, g55541, g55588, g55596, g55651,
g55653, g55654, g5567, g5568, g55681, g55740, g55743, g55793, g55821, g55887, g55889, g55908, g55913, g55970, g55994, g56012, g56071, g56093, g56121, g56179, g56225, g56229, g56280, g56414, g56433,
g56446, g56467, g56469, g5647, g56477, g56508, g56550, g5658, g5660, g56621, g56681, g56746, g56764, g56791, g56795, g56798, g56817, g56826, g56835, g56880, g56890, g56896, g56920, g56950, g5700,
g57033, g57057, g57058, g57064, g57065, g57069, g57078, g57079, g57091, g57097, g5711, g57114, g57127, g57134, g57197, g57200, g5723, g57409, g57410, g57467, g57473, g57476, g57554, g57566, g57580,
g57590, g57638, g57674, g5770, g57713, g5773, g57739, g57749, g57752, g57756, g57824, g5784, g57861, g57864, g57865, g57881, g57898, g57907, g57919, g57937, g57975, g58011, g58013, g58039, g58040,
g58055, g58100, g58104, g58174, g58222, g58243, g58252, g58253, g58358, g5837, g58388, g58398, g5841, g5855, g58561, g58562, g58563, g58585, g58588, g5859, g58592, g58597, g58603, g58609, g58610,
g58622, g58638, g58698, g58713, g58723, g58730, g58746, g58806, g58814, g58824, g58842, g58895, g59005, g59006, g59007, g59030, g59058, g59076, g59077, g59086, g59178, g59263, g59279, g59308, g59360,
g59414, g5942, g59421, g59422, g59439, g59522, g5957, g59579, g5958, g5960, g59600, g59646, g59647, g59662, g59744, g59758, g59810, g59815, g59829, g59901, g59909, g59926, g59968, g60044, g60054,
g6009, g60197, g60236, g60249, g60264, g60272, g60281, g60292, g60303, g60348, g60404, g60474, g60542, g60545, g60579, g60598, g60649, g60753, g6078, g60900, g60972, g60974, g60996, g60999, g61006,
g61044, g61105, g6111, g61124, g61168, g61186, g61226, g61278, g61289, g61293, g61316, g61328, g61354, g6136, g61471, g61536, g61549, g61556, g6163, g61636, g61637, g61709, g61710, g6172, g61728,
g61729, g61755, g61864, g61866, g61935, g61964, g61974, g62054, g62074, g62114, g62130, g62265, g62283, g62348, g62370, g62415, g62424, g6246, g62465, g6247, g625, g62518, g62519, g6255, g62579,
g626, g62613, g62634, g62635, g62743, g62762, g62786, g62791, g62843, g62851, g62861, g62862, g6289, g62925, g6304, g63069, g63072, g6310, g63125, g63267, g63335, g63338, g63346, g63369, g63432,
g63435, g63474, g63550, g63555, g63586, g63632, g63682, g63720, g63725, g6380, g63845, g63848, g63859, g63871, g63893, g63916, g6392, g63953, g63959, g63995, g64138, g64160, g64182, g64183, g64224,
g6424, g64294, g64298, g64312, g64319, g64320, g6435, g64367, g64369, g64370, g64395, g64405, g64419, g64430, g6444, g64447, g64450, g64465, g64466, g64482, g64587, g64597, g6466, g64671, g64724,
g64748, g64832, g64863, g64864, g6488, g64901, g64931, g64932, g64964, g64978, g64990, g64991, g65001, g65049, g65159, g65175, g65188, g65205, g65259, g65282, g65288, g65306, g65315, g6532, g65321,
g65368, g65403, g65431, g65489, g6549, g65496, g65534, g6557, g65582, g65583, g65587, g65606, g65690, g65734, g65824, g65909, g65918, g65978, g66003, g66034, g66035, g66052, g66064, g66081, g66087,
g66105, g66147, g66148, g66150, g66160, g66183, g66245, g66249, g66306, g66307, g66341, g66345, g66368, g6637, g66385, g66386, g66525, g6656, g6657, g66583, g66637, g66653, g66665, g66706, g66707,
g66723, g66724, g66725, g66732, g66747, g66748, g66771, g66781, g66829, g6684, g66841, g66870, g66967, g66977, g67050, g67170, g67176, g67241, g67273, g67325, g67326, g67329, g67339, g67344, g67345,
g67346, g67350, g67382, g67409, g6741, g67418, g67419, g67448, g67491, g67521, g67530, g67571, g67594, g67636, g67646, g67728, g67742, g67795, g67810, g67811, g6783, g67849, g67861, g67897, g6794,
g67940, g6795, g67960, g67968, g67971, g67978, g67979, g68021, g68094, g68118, g68144, g68177, g68195, g68235, g68285, g68288, g68293, g68327, g68361, g68413, g68421, g68443, g68481, g6849, g6851,
g68588, g68607, g6867, g68705, g68740, g68768, g68778, g68852, g68861, g68862, g68879, g68886, g68889, g68891, g689, g68925, g68973, g690, g69037, g69069, g69089, g691, g69204, g69275, g69339,
g69367, g69368, g6940, g69468, g69472, g6956, g69671, g69781, g69827, g69829, g69839, g69853, g69859, g69863, g69868, g6995, g69985, g69999, g70000, g70051, g70117, g7012, g7013, g70134, g70168
